Carbohydrate metabolism > gluconeogenesis > pyruvate orthophosphate dikinase activity > regulatory pyruvate orthophosphate dikinase kinase
Chara braunii, MapMan bin assignment (PLAZA 5.0)

Identifier: 3.10.2.2
Parent bin: Carbohydrate metabolism > gluconeogenesis > pyruvate orthophosphate dikinase activity

Genes assigned to this bin (1):
- CBR_g38977
